Selenocysteinyl-tRNA(Sec) biosynthesis in Parahaliea maris

Class: Aminoacyl-tRNA biosynthesis. Proteins placed by automatic annotation (unreviewed entries).

Sub-pathway: L-seryl-tRNA(Sec) from L-serine and tRNA(Sec)
Step 1 of 1: serine--tRNA ligase (EC 6.1.1.11). Genes: serS (FV139_07835, A0A5C9A880)
  tRNA(Ser) + L-serine + ATP = L-seryl-tRNA(Ser) + AMP + diphosphate + H(+) [RHEA:12292]
  tRNA(Sec) + L-serine + ATP = L-seryl-tRNA(Sec) + AMP + diphosphate + H(+) [RHEA:42580]
